One subsystem of phaeogem Pelvetia canaliculata, a genome-scale metabolic model of Pelvetia canaliculata: 3 reactions and 18 genes.

1. D-Glucose-6-phosphate:NADP+ 1-oxoreductase
   D-glucopyranose 6-phosphate + NADP+ -> 6-phospho D-glucono-1,5-lactone + NADPH + H+  (cytosol)
   Genes: (P_canaliculata_contig1774_8984_1) or (P_canaliculata_contig18877_9506_1) or (P_canaliculata_contig41236_16021_1) or (P_canaliculata_contig5083_17836_1) or (P_canaliculata_contig5_17668_1 and P_canaliculata_contig26_12260_1) or (P_canaliculata_contig5083_17835_1) or (P_canaliculata_contig5083_17835_1 and P_canaliculata_contig5083_17836_1) or (P_canaliculata_contig13567_4575_1)

2. 6-Phospho-D-glucono-1,5-lactone lactonohydrolase
   6-phospho D-glucono-1,5-lactone + H2O -> H+ + D-gluconate 6-phosphate  (cytosol)
   Genes: (P_canaliculata_contig23901_11520_1) or (P_canaliculata_contig112342_1594_1) or (P_canaliculata_contig1774_8984_1) or (P_canaliculata_contig13567_4575_1) or (P_canaliculata_contig219_10776_1)

3. 6-Phospho-D-gluconate:NADP+ 2-oxidoreductase (decarboxylating)
   D-gluconate 6-phosphate + NADP+ -> D-ribulose 5-phosphate + CO2 + NADPH  (cytosol)
   Genes: (P_canaliculata_contig151_6423_1 and P_canaliculata_contig16197_7646_1) or (P_canaliculata_contig16197_7646_1) or (P_canaliculata_contig45357_16878_1) or (P_canaliculata_contig2751_12724_1) or (P_canaliculata_contig5115_17886_1) or (P_canaliculata_contig19797_9925_1) or (P_canaliculata_contig42727_16341_1)

Genes: P_canaliculata_contig23901_11520_1, P_canaliculata_contig112342_1594_1, P_canaliculata_contig1774_8984_1, P_canaliculata_contig13567_4575_1, P_canaliculata_contig219_10776_1, P_canaliculata_contig18877_9506_1, P_canaliculata_contig41236_16021_1, P_canaliculata_contig5083_17836_1, P_canaliculata_contig5_17668_1, P_canaliculata_contig26_12260_1, P_canaliculata_contig5083_17835_1, P_canaliculata_contig151_6423_1, P_canaliculata_contig16197_7646_1, P_canaliculata_contig45357_16878_1, P_canaliculata_contig2751_12724_1, P_canaliculata_contig5115_17886_1, P_canaliculata_contig19797_9925_1, P_canaliculata_contig42727_16341_1

Subsystem: pentose phosphate pathway (oxidative branch) I